Serine biosynthesis in Dermacoccus nishinomiyaensis M25

Genome GCF_000725405.1 (Actinomycetota); 4 of 4 orthologous groups present.

- SerA, Phosphoglycerate dehydrogenase (COG0111; EC 1.1.1.95): HX89_RS05580 (WP_038570664.1, 398 aa)
- SerC, Phosphoserine aminotransferase (COG1932; EC 2.6.1.52): HX89_RS11195 (WP_038569270.1, 379 aa)
- SerB, Phosphoserine phosphatase (COG0560; EC 3.1.3.3): HX89_RS07335 (WP_051805888.1, 423 aa)
- GlyA, Glycine/serine hydroxymethyltransferase (COG0112; EC 2.1.2.1): HX89_RS04600 (WP_038570538.1, 424 aa)
